Phenylacetate degradation in Sphingomonas changbaiensis NBRC 104936

Class: Aromatic compound metabolism. Proteins placed by automatic annotation (unreviewed entries).

Member: phenylacetate--CoA ligase (EC 6.2.1.30). Genes: paaF (SCH01S_19_00180, A0A0E9MME9)
  2-phenylacetate + ATP + CoA = phenylacetyl-CoA + AMP + diphosphate [RHEA:20956]
